Pentose phosphate pathway - Shewanella loihica
KEGG pathway slo00030
Organism: Shewanella loihica (Prokaryotes > Bacteria > other Gammaproteobacteria > Shewanella)
Projected from a reference pathway through KEGG orthologs, so not all of it need apply to this organism.
Class: Metabolism > Carbohydrate metabolism

[Pentose phosphate pathway (Pentose phosphate cycle) (module M00004, complete in this genome)]
1. beta-D-Glucose 6-phosphate => D-Glucono-1,5-lactone 6-phosphate. beta-D-Glucose 6-phosphate + NADP+ <=> D-Glucono-1,5-lactone 6-phosphate + NADPH + H+ (R02736, EC 1.1.1.363, 1.1.1.49). Catalysed by glucose-6-phosphate 1-dehydrogenase: Shew_2048. Alternatively: beta-D-Glucose 6-phosphate + NAD+ <=> D-Glucono-1,5-lactone 6-phosphate + NADH + H+ (R10907, EC 1.1.1.363). Catalysed by glucose-6-phosphate 1-dehydrogenase: Shew_2048.
2. D-Glucono-1,5-lactone 6-phosphate => 6-Phospho-D-gluconate. D-Glucono-1,5-lactone 6-phosphate + H2O <=> 6-Phospho-D-gluconate (R02035, EC 3.1.1.31). Catalysed by 6-phosphogluconolactonase: Shew_2047.
3. 6-Phospho-D-gluconate => D-Ribulose 5-phosphate. 6-Phospho-D-gluconate + NADP+ <=> D-Ribulose 5-phosphate + CO2 + NADPH + H+ (R01528, EC 1.1.1.44). Catalysed by 6-phosphogluconate dehydrogenase: Shew_2561. Alternatively: 6-Phospho-D-gluconate + NAD+ <=> D-Ribulose 5-phosphate + CO2 + NADH + H+ (R10221, EC 1.1.1.343). Catalysed by 6-phosphogluconate dehydrogenase: Shew_2561.
4. D-Ribulose 5-phosphate <=> D-Xylulose 5-phosphate (R01529, EC 5.1.3.1). Catalysed by ribulose-phosphate 3-epimerase: Shew_0219.
5. From the product of step 3: D-Ribulose 5-phosphate <=> D-Ribose 5-phosphate. D-Ribose 5-phosphate <=> D-Ribulose 5-phosphate (R01056, EC 5.3.1.6). Catalysed by ribose 5-phosphate isomerase A: Shew_0825.
6. D-Ribose 5-phosphate + D-Xylulose 5-phosphate <=> Sedoheptulose 7-phosphate + D-Glyceraldehyde 3-phosphate. Sedoheptulose 7-phosphate + D-Glyceraldehyde 3-phosphate <=> D-Ribose 5-phosphate + D-Xylulose 5-phosphate (R01641, EC 2.2.1.1). Catalysed by transketolase: Shew_0752.
7. Sedoheptulose 7-phosphate + D-Glyceraldehyde 3-phosphate <=> D-Erythrose 4-phosphate + D-Fructose 6-phosphate (R08575, EC 2.2.1.2). Catalysed by transaldolase: Shew_1089.
8. D-Erythrose 4-phosphate + D-Xylulose 5-phosphate <=> D-Fructose 6-phosphate + D-Glyceraldehyde 3-phosphate. D-Fructose 6-phosphate + D-Glyceraldehyde 3-phosphate <=> D-Erythrose 4-phosphate + D-Xylulose 5-phosphate (R01067, EC 2.2.1.1). Catalysed by transketolase: Shew_0752.
9. D-Fructose 6-phosphate <=> alpha-D-Glucose 6-phosphate. alpha-D-Glucose 6-phosphate <=> D-Fructose 6-phosphate (R13199, EC 5.3.1.9). Catalysed by glucose-6-phosphate isomerase: Shew_1088.
10. alpha-D-Glucose 6-phosphate <=> beta-D-Glucose 6-phosphate (R02739, EC 5.3.1.9). Catalysed by glucose-6-phosphate isomerase: Shew_1088.

[Entner-Doudoroff pathway, glucose-6P => glyceraldehyde-3P + pyruvate (module M00008, complete in this genome)]
1. beta-D-Glucose 6-phosphate => D-Glucono-1,5-lactone 6-phosphate. Reaction R02736 (Shew_2048), as in step 1 of module M00004.
2. D-Glucono-1,5-lactone 6-phosphate => 6-Phospho-D-gluconate. Reaction R02035 (Shew_2047), as in step 2 of module M00004.
3. 6-Phospho-D-gluconate => 2-Dehydro-3-deoxy-6-phospho-D-gluconate. 6-Phospho-D-gluconate <=> 2-Dehydro-3-deoxy-6-phospho-D-gluconate + H2O (R02036, EC 4.2.1.12). Catalysed by phosphogluconate dehydratase: Shew_2046.
4. 2-Dehydro-3-deoxy-6-phospho-D-gluconate <=> D-Glyceraldehyde 3-phosphate + Pyruvate (R05605, EC 4.1.2.14). Catalysed by 2-dehydro-3-deoxyphosphogluconate aldolase / (4S)-4-hydroxy-2-oxoglutarate aldolase: Shew_2045.

[Further reactions]
  D-Fructose 1,6-bisphosphate <=> D-Glyceraldehyde 3-phosphate. D-Fructose 1,6-bisphosphate <=> Glycerone phosphate + D-Glyceraldehyde 3-phosphate (R01068, EC 4.1.2.13). Catalysed by fructose-bisphosphate aldolase, class II: Shew_0755.
  D-Ribose 5-phosphate <=> 5-Phospho-alpha-D-ribose 1-diphosphate. ATP + D-Ribose 5-phosphate <=> AMP + 5-Phospho-alpha-D-ribose 1-diphosphate (R01049, EC 2.7.6.1). Catalysed by ribose-phosphate pyrophosphokinase: Shew_2916.
  D-Xylulose 5-phosphate => D-Glyceraldehyde 3-phosphate. D-Xylulose 5-phosphate + Orthophosphate <=> Acetyl phosphate + D-Glyceraldehyde 3-phosphate + H2O (R01621, EC 4.1.2.9). Catalysed by xylulose-5-phosphate/fructose-6-phosphate phosphoketolase: Shew_1091.
  D-Fructose 1,6-bisphosphate => D-Fructose 6-phosphate. D-Fructose 1,6-bisphosphate + H2O <=> D-Fructose 6-phosphate + Orthophosphate (R00762, EC 3.1.3.11). Catalysed by fructose-1,6-bisphosphatase I: Shew_0773.
  alpha-D-Glucose 6-phosphate <=> beta-D-Fructose 6-phosphate (R02740, EC 5.3.1.9). Catalysed by glucose-6-phosphate isomerase: Shew_1088.
  D-Gluconic acid => 2-Keto-D-gluconic acid. D-Gluconic acid + FAD <=> 2-Keto-D-gluconic acid + FADH2 (R01741, EC 1.1.99.3). Catalysed by gluconate 2-dehydrogenase gamma chain: Shew_2983.
  D-Ribose <=> D-Ribose 5-phosphate. ATP + D-Ribose <=> ADP + D-Ribose 5-phosphate (R01051, EC 2.7.1.15). Catalysed by ribokinase: Shew_0696.
  alpha-D-Ribose 1-phosphate <=> D-Ribose 5-phosphate (R01057, EC 5.4.2.2, 5.4.2.7). Catalysed by phosphoglucomutase: Shew_1922; phosphopentomutase: Shew_2813.
  2-Deoxy-D-ribose 1-phosphate <=> 2-Deoxy-D-ribose 5-phosphate (R02749, EC 5.4.2.7). Catalysed by phosphopentomutase: Shew_2813.
  2-Deoxy-D-ribose 5-phosphate <=> D-Glyceraldehyde 3-phosphate. 2-Deoxy-D-ribose 5-phosphate <=> D-Glyceraldehyde 3-phosphate + Acetaldehyde (R01066, EC 4.1.2.4). Catalysed by deoxyribose-phosphate aldolase: Shew_2815.
  Deoxyribose <=> 2-Deoxy-D-ribose 5-phosphate. 2-Deoxy-D-ribose 5-phosphate + ADP <=> Deoxyribose + ATP (R02750, EC 2.7.1.15). Catalysed by ribokinase: Shew_0696.

[Modules complete in this genome]
  Pentose phosphate pathway (Pentose phosphate cycle) (M00004)
  PRPP biosynthesis, ribose-5P => PRPP (M00005)
  Pentose phosphate pathway, oxidative phase, glucose-6P => ribulose-5P (M00006)
  Pentose phosphate pathway, non-oxidative phase, fructose-6P => ribose-5P (M00007)
  Entner-Doudoroff pathway, glucose-6P => glyceraldehyde-3P + pyruvate (M00008)
